Organism: Oropetium thomaeum
Source: MapMan bin assignment (PLAZA 5.0)

Genes assigned to this bin (9):
Ot_Chr1_g11432, Ot_Chr2_g10807, Ot_Chr4_g00964, Ot_Chr6_g20864, Ot_Chr6_g24302, Ot_Chr6_gn37021, Ot_Chr7_g10110, Ot_Chr9_g14548, Ot_Chr9_g14790

MapMan bin: Redox homeostasis > ascorbate-based redox regulation > ascorbate peroxidase (APX)
Identifier: 10.5.1
Parent bin: Redox homeostasis > ascorbate-based redox regulation
